# Protein biosynthesis > aminoacyl-tRNA synthetase activities > phenylalanine-tRNA ligase heterodimer

Organism: Dioscorea dumetorum
Source: MapMan bin assignment (PLAZA 5.0)

Protein biosynthesis > aminoacyl-tRNA synthetase activities > phenylalanine-tRNA ligase heterodimer > subunit alpha (1):
DDU524G0323

Protein biosynthesis > aminoacyl-tRNA synthetase activities > phenylalanine-tRNA ligase heterodimer > subunit beta (1):
- DDU273G0092

Identifier: 17.2.16
Parent bin: Protein biosynthesis > aminoacyl-tRNA synthetase activities
Child terms with annotated genes: Protein biosynthesis > aminoacyl-tRNA synthetase activities > phenylalanine-tRNA ligase heterodimer > subunit alpha (1); Protein biosynthesis > aminoacyl-tRNA synthetase activities > phenylalanine-tRNA ligase heterodimer > subunit beta (1)
